Pathway: Glycerophospholipid metabolism - Citrobacter amalonaticus Y19
KEGG pathway cama00564
Organism: Citrobacter amalonaticus Y19 (Prokaryotes > Bacteria > Enterobacteria > Citrobacter)
Projected from a reference pathway through KEGG orthologs, so not all of it need apply to this organism.
Class: Metabolism > Lipid metabolism

Phosphatidylethanolamine (PE) biosynthesis, PA => PS => PE (module M00093, complete in this genome)
(1) Phosphatidate => CDP-diacylglycerol. CTP + Phosphatidate <=> Diphosphate + CDP-diacylglycerol (R01799, EC 2.7.7.41). Catalysed by phosphatidate cytidylyltransferase: cdsA (F384_00910).
(2) CDP-diacylglycerol => Phosphatidylserine. CDP-diacylglycerol + L-Serine <=> CMP + Phosphatidylserine (R01800, EC 2.7.8.8). Catalysed by CDP-diacylglycerol---serine O-phosphatidyltransferase: pssA (F384_14185).
(3) Phosphatidylserine => Phosphatidylethanolamine. Phosphatidylserine <=> Phosphatidylethanolamine + CO2 (R02055, EC 4.1.1.65). Catalysed by phosphatidylserine decarboxylase: psd (F384_23935).

Further reactions
  1,2-Diacyl-sn-glycerol => Phosphatidate. ATP + 1,2-Diacyl-sn-glycerol <=> ADP + Phosphatidate (R02240, EC 2.7.1.107). Catalysed by diacylglycerol kinase (ATP): F384_22295.
  Phosphatidylcholine => 1-Acyl-sn-glycero-3-phosphocholine. Phosphatidylcholine + H2O <=> 1-Acyl-sn-glycero-3-phosphocholine + Fatty acid (R01315, EC 3.1.1.4). Catalysed by phospholipase A1/A2: F384_20715.
  Phosphatidylcholine => 2-Acyl-sn-glycero-3-phosphocholine. Phosphatidylcholine + H2O <=> 2-Acyl-sn-glycero-3-phosphocholine + Fatty acid (R01316, EC 3.1.1.32). Catalysed by phospholipase A1/A2: F384_20715.
  sn-Glycero-3-phosphocholine => sn-Glycerol 3-phosphate + Choline. sn-Glycero-3-phosphocholine + H2O <=> Choline + sn-Glycerol 3-phosphate (R01030, EC 3.1.4.46). Catalysed by glycerophosphoryl diester phosphodiesterase: ugpQ (F384_18710), glpQ (F384_11995).
  sn-Glycerol 3-phosphate <=> Glycerone phosphate. sn-Glycerol 3-phosphate + NAD+ <=> Glycerone phosphate + NADH + H+ (R00842, EC 1.1.1.94). Catalysed by glycerol-3-phosphate dehydrogenase (NAD(P)+): F384_19505.
  1-Acyl-sn-glycerol 3-phosphate => Phosphatidate. Phosphatidate + CoA <=> 1-Acyl-sn-glycerol 3-phosphate + Acyl-CoA (R02241, EC 2.3.1.51). Catalysed by 1-acyl-sn-glycerol-3-phosphate acyltransferase: F384_25145.
  sn-Glycerol 3-phosphate <=> Glycerone phosphate. sn-Glycerol 3-phosphate + NADP+ <=> Glycerone phosphate + NADPH + H+ (R00844, EC 1.1.1.94). Catalysed by glycerol-3-phosphate dehydrogenase (NAD(P)+): F384_19505.
  sn-Glycerol 3-phosphate <=> Glycerone phosphate. sn-Glycerol 3-phosphate + FAD <=> Glycerone phosphate + FADH2 (R00848, EC 1.1.5.3). Catalysed by glycerol-3-phosphate dehydrogenase: glpD (F384_18605), glpA (F384_12005); glycerol-3-phosphate dehydrogenase subunit B: F384_12010; glycerol-3-phosphate dehydrogenase subunit C: glpC (F384_12015).
  sn-Glycerol 3-phosphate => 1-Acyl-sn-glycerol 3-phosphate. sn-Glycerol 3-phosphate + Acyl-CoA <=> 1-Acyl-sn-glycerol 3-phosphate + CoA (R00851, EC 2.3.1.15). Catalysed by glycerol-3-phosphate O-acyltransferase: F384_22290.
  sn-Glycerol 3-phosphate => 1-Acyl-sn-glycerol 3-phosphate. Acyl phosphate + sn-Glycerol 3-phosphate <=> 1-Acyl-sn-glycerol 3-phosphate + Orthophosphate (R12241, EC 2.3.1.275). Catalysed by acyl phosphate:glycerol-3-phosphate acyltransferase: F384_24980.
  Phosphatidylserine => 2-Acyl-sn-glycero-3-phosphoserine. Phosphatidylserine + H2O <=> 2-Acyl-sn-glycero-3-phosphoserine + Fatty acid (R04034, EC 3.1.1.32). Catalysed by phospholipase A1/A2: F384_20715.
  Ethanolamine <=> Acetaldehyde. Ethanolamine <=> Acetaldehyde + Ammonia (R00749, EC 4.3.1.7). Catalysed by ethanolamine ammonia-lyase large subunit: F384_13535; ethanolamine ammonia-lyase small subunit: F384_13530; ethanolamine utilization protein EutA: eutA (F384_13540).
  Phosphatidylethanolamine => 1-Acyl-sn-glycero-3-phosphoethanolamine. Phosphatidylethanolamine + H2O <=> 1-Acyl-sn-glycero-3-phosphoethanolamine + Fatty acid (R02053, EC 3.1.1.4). Catalysed by phospholipase A1/A2: F384_20715.
  sn-Glycero-3-phosphoethanolamine => Ethanolamine + sn-Glycerol 3-phosphate. sn-Glycero-3-phosphoethanolamine + H2O <=> Ethanolamine + sn-Glycerol 3-phosphate (R01470, EC 3.1.4.46). Catalysed by glycerophosphoryl diester phosphodiesterase: ugpQ, glpQ.
  Phosphatidylethanolamine => 2-Acyl-sn-glycero-3-phosphoethanolamine. Phosphatidylethanolamine + H2O <=> 2-Acyl-sn-glycero-3-phosphoethanolamine + Fatty acid (R02054, EC 3.1.1.32). Catalysed by phospholipase A1/A2: F384_20715.
  2-Acyl-sn-glycero-3-phosphoethanolamine => Phosphatidylethanolamine. Acyl-[acyl-carrier protein] + 2-Acyl-sn-glycero-3-phosphoethanolamine <=> Acyl-carrier protein + Phosphatidylethanolamine (R04864, EC 2.3.1.40). Catalysed by acyl-[acyl-carrier-protein]-phospholipid O-acyltransferase / long-chain-fatty-acid--[acyl-carrier-protein] ligase: F384_15365.
  CDP-diacylglycerol => Phosphatidate. CDP-diacylglycerol + H2O <=> CMP + Phosphatidate (R01797, EC 3.6.1.26). Catalysed by CDP-diacylglycerol pyrophosphatase: F384_21500.
  CDP-diacylglycerol => Phosphatidylglycerophosphate. CDP-diacylglycerol + sn-Glycerol 3-phosphate <=> CMP + Phosphatidylglycerophosphate (R01801, EC 2.7.8.5). Catalysed by CDP-diacylglycerol---glycerol-3-phosphate 3-phosphatidyltransferase: F384_09350.
  Phosphatidylglycerophosphate => Phosphatidylglycerol. Phosphatidylglycerophosphate + H2O <=> Phosphatidylglycerol + Orthophosphate (R02029, EC 3.1.3.27). Catalysed by phosphatidylglycerophosphatase A: F384_01815; phosphatidylglycerophosphatase B: F384_08005; phosphatidylglycerophosphatase C: F384_14060.
  Phosphatidylglycerol => Cardiolipin. 2 Phosphatidylglycerol <=> Cardiolipin + Glycerol (R07390, EC 2.7.8.-). Catalysed by cardiolipin synthase A/B: cls (F384_08135), F384_03610.
  Phosphatidylglycerol => Cardiolipin. Phosphatidylglycerol + Phosphatidylethanolamine <=> Cardiolipin + Ethanolamine (R11062, EC 2.7.8.-). Catalysed by cardiolipin synthase C: F384_05190.

Other genes on the map
  F384_20735: lysophospholipase L2 [K01048; EC 3.1.1.5]

Modules complete in this genome
  Phosphatidylethanolamine (PE) biosynthesis, PA => PS => PE (M00093)
